EMBL GEMs Moellerella wisconsensis ATCC 35017: Reactions with no subsystem
Organism: Moellerella wisconsensis ATCC 35017
14 reactions and 11 genes.

reaction | equation | compartment | EC | gene rule | PMID
CPPPGOAN2_1: Oxygen Independent coproporphyrinogen-III oxidase | 2 S-Adenosyl-L-methionine + Coproporphyrinogen III + 2 NADPH + 2 Ferredoxin (oxidized form 4:2) -> 2 CO2 + 2 5'-Deoxyadenosine + 2 H+ + 2 L-Methionine + 2 NADP+ + Protoporphyrinogen IX + 2 Ferredoxin (reduced form 4:2) | cytosol | - | WP_053908497.1 | -
Growth: Biomass reaction | 0.000215957 10-Formyltetrahydrofolate + 0.497466 L-Alanine + 0.000215957 S-Adenosyl-L-methionine + 0.286451 L-Arginine + 0.233442 L-Asparagine + 0.233442 L-Aspartate + 52.4155 ATP + 0.00504062 Calcium + 0.00504062 Chloride + 0.000557809 CoA + 9.68419e-05 Co2+ + 0.129292 CTP + 0.000686609 Cu2+ + 0.0886878 L-Cysteine + 0.0253397 DATP + 0.0261638 DCTP + 0.0261638 DGTP + 0.0253397 DTTP + 0.000215957 FAD + 0.00650293 Fe2+ + 0.00756142 Fe3+ + 0.254849 L-Glutamine + 0.254849 L-Glutamate + 0.59329 Glycine + 0.208303 GTP + 47.0666 H2O + 0.0917461 L-Histidine + 0.281354 L-Isoleucine + 0.189029 Potassium + 0.436303 L-Leucine + 0.332324 L-Lysine + 0.148832 L-Methionine + 0.00840103 Magnesium + 0.000215957 5,10-Methylenetetrahydrofolate + 0.000669178 Mn2+ + 9.68419e-05 Menaquinol 8 + 0.00177318 NAD+ + 0.000432883 NADP+ + 0.179414 L-Phenylalanine + 0.214074 L-Proline + 0.000215957 Pyridoxal 5'-phosphate + 0.000215957 Riboflavin + 0.208977 L-Serine + 0.004201 Sulfate + 0.000215957 5,6,7,8-Tetrahydrofolate + 0.000215957 Thiamine diphosphate + 0.245675 L-Threonine + 0.0550478 L-Tryptophan + 0.133541 L-Tyrosine + 0.0968419 Undecaprenyl-diphospho-N-acetylmuramoyl-(N-acetylglucosamine)-L-ala-D-glu-meso-2,6-diaminopimeloyl-D-ala-D-ala + 0.139553 UTP + 0.409798 L-Valine + 0.000330231 Zinc -> 52.2462 ADP + 52.2462 H+ + 52.242 Phosphate + 0.749462 Diphosphate | cytosol | - | - | -
FLDO: NAD(P)H-flavin oxidoreductase | Reduced FMN + NADP+ -> FMN + H+ + NADPH | cytosol | 1.5.1.39 | WP_053907985.1 | -
FLDR: Flavodoxin reductase (NADPH) | H+ + NADPH + Flavodoxin (oxidized) - obsolete -> NADP+ + Flavodoxin (reduced) - obsolete | cytosol | 1.19.1.1, 1.19.1. | (fldB and WP_053907212.1) or (fldA and WP_053907212.1) | -
GRXR: Glutaredoxin reductase | Glutaredoxin (oxidized) + 2 Reduced glutathione -> Glutaredoxin (reduced) + Oxidized glutathione | cytosol | 1.8.4.2 | MNY66_RS04380 or WP_053908605.1 | -
SCYSSL_1: SCYSSL | 2 Reduced glutathione + S-Sulfo-L-cysteine <-> L-Cysteine + Oxidized glutathione + H+ + Sulfite | cytosol | - | - | -
KARA1i: Acetohydroxy acid isomeroreductase | (S)-2-Acetolactate + H+ + NADPH -> (R)-2,3-Dihydroxy-3-methylbutanoate + NADP+ | cytosol | 1.1.1.86 | ilvC | -
KAT2: 3-ketoacyl-CoA thiolase | 3-Oxohexanoyl-CoA + CoA -> Acetyl-CoA + Butanoyl-CoA | cytosol | 2.3.1.9 | WP_053907557.1 or WP_053908041.1 | -
KAT3: 3-ketoacyl-CoA thiolase | 3-Oxooctanoyl-CoA + CoA -> Acetyl-CoA + Hexanoyl-CoA (n-C6:0CoA) | cytosol | 2.3.1.9 | WP_053907557.1 or WP_053908041.1 | -
KAT4: 3-ketoacyl-CoA thiolase | 3-Oxodecanoyl-CoA + CoA -> Acetyl-CoA + Octanoyl-CoA (n-C8:0CoA) | cytosol | 2.3.1.9 | WP_053907557.1 or WP_053908041.1 | -
KAT5: 3-ketoacyl-CoA thiolase | 3-Oxododecanoyl-CoA + CoA -> Acetyl-CoA + Decanoyl-CoA (n-C10:0CoA) | cytosol | 2.3.1.9 | WP_053907557.1 or WP_053908041.1 | -
KAT6: 3-ketoacyl-CoA thiolase | 3-Oxotetradecanoyl-CoA + CoA -> Acetyl-CoA + Dodecanoyl-CoA (n-C12:0CoA) | cytosol | 2.3.1.9 | WP_053907557.1 or WP_053908041.1 | -
KAT7: 3-ketoacyl-CoA thiolase | 3-Oxohexadecanoyl-CoA + CoA -> Acetyl-CoA + Tetradecanoyl-CoA (n-C14:0CoA) | cytosol | 2.3.1.9 | WP_053907557.1 or WP_053908041.1 | -
PPTHpp: Phosphonate hydrogenase (periplasm) | H2O + Phosphonate -> H2 + Phosphate | periplasm | - | phoA | -